L-threonine biosynthesis in Roseovarius mucosus

Class: Amino-acid biosynthesis. Proteins placed by automatic annotation (unreviewed entries).

Sub-pathway: L-threonine from L-aspartate
Step 1 of 5: aspartate kinase (EC 2.7.2.4). Genes: ROSMUCSMR3_01115 (A0A1V0RLF8)
  L-aspartate + ATP = 4-phospho-L-aspartate + ADP [RHEA:23776]
Step 2 of 5: aspartate-semialdehyde dehydrogenase (EC 1.2.1.11). Genes: asd2 (ROSMUCSMR3_01944, A0A1V0RNQ4)
  L-aspartate 4-semialdehyde + phosphate + NADP(+) = 4-phospho-L-aspartate + NADPH + H(+) [RHEA:24284]
Step 5 of 5: threonine synthase (EC 4.2.3.1). Genes: thrC (ROSMUCSMR3_01353, A0A1V0RMB9)
  O-phospho-L-homoserine + H2O = L-threonine + phosphate [RHEA:10840]

Not placed at a step:
Other members. Genes: hom (ROSMUCSMR3_00955, A0A1V0RLH6)
